A KEGG organism pathway
Organism: Nannocystis punicea (Prokaryotes > Bacteria > Myxococcota > Nannocystis)
Genes are placed on KEGG's reference pathway by orthology. The organism may not use every step.

Reaction sequence 1 (genes listed for only part of it)
1) L-Leucine <=> 4-Methyl-2-oxopentanoate. L-Leucine + 2-Oxoglutarate <=> 4-Methyl-2-oxopentanoate + L-Glutamate (R01090, EC 2.6.1.42). Catalysed by branched-chain amino acid aminotransferase: O0S08_13905, O0S08_25595, O0S08_31740.
2) 4-Methyl-2-oxopentanoate + Enzyme N6-(lipoyl)lysine => [Dihydrolipoyllysine-residue (2-methylpropanoyl)transferase] S-(3-methylbutanoyl)dihydrolipoyllysine. Reaction R07601 then R07602. No gene is listed for this step.
3) [Dihydrolipoyllysine-residue (2-methylpropanoyl)transferase] S-(3-methylbutanoyl)dihydrolipoyllysine => 3-Methylbutanoyl-CoA + Enzyme N6-(dihydrolipoyl)lysine. Reaction R04097. No gene is listed for this step.
4) Enzyme N6-(dihydrolipoyl)lysine => Enzyme N6-(lipoyl)lysine. Enzyme N6-(dihydrolipoyl)lysine + NAD+ <=> Enzyme N6-(lipoyl)lysine + NADH + H+ (R07618, EC 1.8.1.4). Catalysed by dihydrolipoyl dehydrogenase: lpdA (O0S08_09100), O0S08_44160, lpdA (O0S08_48595).
5) From the product of step 3: 3-Methylbutanoyl-CoA => 3-Methylcrotonyl-CoA. 3-Methylbutanoyl-CoA + FAD <=> 3-Methylcrotonyl-CoA + FADH2 (R04095, EC 1.3.8.4, 1.3.8.7). Catalysed by acyl-CoA dehydrogenase: O0S08_03760, O0S08_20790, O0S08_37830, O0S08_39045, O0S08_42810; isovaleryl-CoA dehydrogenase: O0S08_03900.
6) 3-Methylcrotonyl-CoA => 3-Methylglutaconyl-CoA. Reaction R04138. No gene is listed for this step.
7) 3-Methylglutaconyl-CoA <=> (S)-3-Hydroxy-3-methylglutaryl-CoA. Reaction R02085. No gene is listed for this step.
8) (S)-3-Hydroxy-3-methylglutaryl-CoA => Acetoacetate. (S)-3-Hydroxy-3-methylglutaryl-CoA <=> Acetyl-CoA + Acetoacetate (R01360, EC 4.1.3.4). Catalysed by hydroxymethylglutaryl-CoA lyase: O0S08_22630.

Further reactions
Propanoyl-CoA => (S)-Methylmalonyl-CoA. ATP + Propanoyl-CoA + HCO3- <=> ADP + Orthophosphate + (S)-Methylmalonyl-CoA (R01859, EC 6.4.1.3). Catalysed by propionyl-CoA carboxylase beta subunit: O0S08_04590.
(R)-Methylmalonyl-CoA <=> Succinyl-CoA (R00833, EC 5.4.99.2). Catalysed by methylmalonyl-CoA mutase: scpA (O0S08_50450).
L-Leucine <=> 4-Methyl-2-oxopentanoate. L-Leucine + H2O + NAD+ <=> 4-Methyl-2-oxopentanoate + Ammonia + NADH + H+ (R01088, EC 1.4.1.9). Catalysed by leucine dehydrogenase: O0S08_18490.
(S)-2-Methylbutanoyl-CoA => 2-Methylbut-2-enoyl-CoA. (S)-2-Methylbutanoyl-CoA + Acceptor <=> 2-Methylbut-2-enoyl-CoA + Reduced acceptor (R03172, EC 1.3.8.1, 1.3.8.7). Catalysed by butyryl-CoA dehydrogenase: O0S08_16520; acyl-CoA dehydrogenase: O0S08_03760, O0S08_20790, O0S08_37830, O0S08_39045, O0S08_42810.
2-Methylbut-2-enoyl-CoA => (2S,3S)-3-Hydroxy-2-methylbutanoyl-CoA. (2S,3S)-3-Hydroxy-2-methylbutanoyl-CoA <=> 2-Methylbut-2-enoyl-CoA + H2O (R04204, EC 4.2.1.17). Catalysed by 3-hydroxyacyl-CoA dehydrogenase / enoyl-CoA hydratase / 3-hydroxybutyryl-CoA epimerase: O0S08_03770, O0S08_19475.
(2S,3S)-3-Hydroxy-2-methylbutanoyl-CoA <=> 2-Methylacetoacetyl-CoA. (2S,3S)-3-Hydroxy-2-methylbutanoyl-CoA + NAD+ <=> 2-Methylacetoacetyl-CoA + NADH + H+ (R04203, EC 1.1.1.35). Catalysed by 3-hydroxyacyl-CoA dehydrogenase / enoyl-CoA hydratase / 3-hydroxybutyryl-CoA epimerase: O0S08_03770, O0S08_19475.
2-Methylacetoacetyl-CoA => Propanoyl-CoA + Acetyl-CoA. Propanoyl-CoA + Acetyl-CoA <=> CoA + 2-Methylacetoacetyl-CoA (R00927, EC 2.3.1.16). Catalysed by acetyl-CoA acyltransferase: O0S08_19480.
Acetyl-CoA <=> Acetoacetyl-CoA. 2 Acetyl-CoA <=> CoA + Acetoacetyl-CoA (R00238, EC 2.3.1.16, 2.3.1.9). Catalysed by acetyl-CoA C-acetyltransferase: O0S08_03765, O0S08_03945, O0S08_16505; acetyl-CoA acyltransferase: O0S08_19480.
Acetyl-CoA + Acetoacetyl-CoA => (S)-3-Hydroxy-3-methylglutaryl-CoA. (S)-3-Hydroxy-3-methylglutaryl-CoA + CoA <=> Acetyl-CoA + H2O + Acetoacetyl-CoA (R01978, EC 2.3.3.10). Catalysed by hydroxymethylglutaryl-CoA synthase: O0S08_18840.
2-Methylpropanoyl-CoA => 2-Methylprop-2-enoyl-CoA. 2-Methylpropanoyl-CoA + Acceptor <=> 2-Methylprop-2-enoyl-CoA + Reduced acceptor (R02661, EC 1.3.8.1, 1.3.8.7). Catalysed by butyryl-CoA dehydrogenase: O0S08_16520; acyl-CoA dehydrogenase: O0S08_03760, O0S08_20790, O0S08_37830, O0S08_39045, O0S08_42810.
2-Methylprop-2-enoyl-CoA => (S)-3-Hydroxyisobutyryl-CoA. 2-Methylprop-2-enoyl-CoA + H2O <=> (S)-3-Hydroxyisobutyryl-CoA (R04224, EC 4.2.1.17). Catalysed by 3-hydroxyacyl-CoA dehydrogenase / enoyl-CoA hydratase / 3-hydroxybutyryl-CoA epimerase: O0S08_03770, O0S08_19475.
Methylmalonate => (R)-Methylmalonyl-CoA. Methylmalonate + CoA + ATP <=> (R)-Methylmalonyl-CoA + AMP + Diphosphate (R03383, EC 6.2.1.-). Catalysed by malonyl-CoA/methylmalonyl-CoA synthetase: O0S08_22315.
3-Methylcrotonyl-CoA <=> 3-Hydroxyisovaleryl-CoA. 3-Hydroxyisovaleryl-CoA <=> 3-Methylcrotonyl-CoA + H2O (R04137, EC 4.2.1.17). Catalysed by 3-hydroxyacyl-CoA dehydrogenase / enoyl-CoA hydratase / 3-hydroxybutyryl-CoA epimerase: O0S08_03770, O0S08_19475.
Acetoacetate <=> Acetoacetyl-CoA. Succinyl-CoA + Acetoacetate <=> Succinate + Acetoacetyl-CoA (R00410, EC 2.8.3.5). Catalysed by 3-oxoacid CoA-transferase subunit A: O0S08_05195, O0S08_16875; 3-oxoacid CoA-transferase subunit B: O0S08_04950, O0S08_05185.
L-Valine <=> 3-Methyl-2-oxobutanoic acid. L-Valine + 2-Oxoglutarate <=> 3-Methyl-2-oxobutanoic acid + L-Glutamate (R01214, EC 2.6.1.42). Catalysed by branched-chain amino acid aminotransferase: O0S08_13905, O0S08_25595, O0S08_31740.
L-Valine <=> 3-Methyl-2-oxobutanoic acid. L-Valine + H2O + NAD+ <=> 3-Methyl-2-oxobutanoic acid + Ammonia + NADH + H+ (R01434, EC 1.4.1.9). Catalysed by leucine dehydrogenase: O0S08_18490.
2-Methyl-3-oxopropanoate => Propanoyl-CoA. 2-Methyl-3-oxopropanoate + CoA + NAD+ <=> Propanoyl-CoA + CO2 + NADH + H+ (R00922, EC 1.2.1.27). Catalysed by malonate-semialdehyde dehydrogenase (acetylating) / methylmalonate-semialdehyde dehydrogenase: O0S08_04745.
L-Isoleucine <=> (S)-3-Methyl-2-oxopentanoic acid. L-Isoleucine + 2-Oxoglutarate <=> (S)-3-Methyl-2-oxopentanoic acid + L-Glutamate (R02199, EC 2.6.1.42). Catalysed by branched-chain amino acid aminotransferase: O0S08_13905, O0S08_25595, O0S08_31740.

Name of this pathway: Valine, leucine and isoleucine degradation - Nannocystis punicea
KEGG pathway nann00280
Class: Metabolism > Amino acid metabolism
